Glycerol degradation via glycerol kinase pathway in Enteroscipio rubneri

Class: Polyol metabolism. Proteins placed by automatic annotation (unreviewed entries).

Sub-pathway: sn-glycerol 3-phosphate from glycerol
Step 1 of 1: glycerol kinase (EC 2.7.1.30). Genes: glpK (C2L71_02535, A0A2K2UEV4)
  glycerol + ATP = sn-glycerol 3-phosphate + ADP + H(+) [RHEA:21644]
